DNA replication in Schleiferilactobacillus shenzhenensis LY-73

Class: Genetic information processing. Proteins placed by automatic annotation (unreviewed entries).

Member: ribonucleoside-diphosphate reductase (EC 1.17.4.1). Genes: nrdF (L248_1438, U4TLI3), L248_1436 (U4TQR6)
  a 2'-deoxyribonucleoside 5'-diphosphate + [thioredoxin]-disulfide + H2O = a ribonucleoside 5'-diphosphate + [thioredoxin]-dithiol [RHEA:23252]
